EMBL GEMs Pseudomonas pohangensis DSM 17875: Tyrosine, Tryptophan, and Phenylalanine Metabolism
Organism: Pseudomonas pohangensis DSM 17875
19 reactions and 23 genes.
The model file names no subsystems; reactions are grouped by the subsystem or pathway that their identifiers have in BiGG, VMH, KEGG or MetaCyc, so a group may be only a fragment of its pathway.

- D-Erythrose 4-phosphate + H2O + Phosphoenolpyruvate → 2-Dehydro-3-deoxy-D-arabino-heptonate 7-phosphate + Phosphate in the cytosol. 3-deoxy-D-arabino-heptulosonate 7-phosphate synthetase (EC 2.5.1.54), encoded by WP_090193948.1 or WP_090194237.1.
- 2-Dehydro-3-deoxy-D-arabino-heptonate 7-phosphate → 3-Dehydroquinate + Phosphate in the cytosol. 3-dehydroquinate synthase (EC 4.2.3.4), encoded by WP_090196786.1.
- 3-Dehydroquinate → 3-Dehydroshikimate + H2O in the cytosol. 3-dehydroquinate dehydratase, irreversible (EC 4.2.1.10), encoded by WP_090196122.1.
- 3-Dehydroshikimate + H+ + NADPH ⇌ NADP+ + Shikimate in the cytosol. Shikimate dehydrogenase (EC 1.1.1.282), encoded by WP_090198038.1.
- ATP + Shikimate → ADP + H+ + Shikimate 5-phosphate in the cytosol. Shikimate kinase (EC 2.7.1.71), encoded by WP_090199069.1.
- Phosphoenolpyruvate + Shikimate 5-phosphate ⇌ 5-O-(1-Carboxyvinyl)-3-phosphoshikimate + Phosphate in the cytosol. 3-phosphoshikimate 1-carboxyvinyltransferase (EC 2.5.1.19), encoded by WP_090194823.1.
- 5-O-(1-Carboxyvinyl)-3-phosphoshikimate → Chorismate + Phosphate in the cytosol. Chorismate synthase (EC 4.2.3.5), encoded by WP_090193480.1.
- Chorismate + L-Glutamine → Anthranilate + L-Glutamate + H+ + Pyruvate in the cytosol. Anthranilate synthase (EC 4.1.3.27), encoded by WP_090192622.1 and WP_090192623.1.
- Anthranilate + 5-Phospho-alpha-D-ribose 1-diphosphate → Diphosphate + N-(5-Phospho-D-ribosyl)anthranilate in the cytosol. Anthranilate phosphoribosyltransferase (EC 2.4.2.18), encoded by WP_090192624.1 or WP_090193516.1.
- N-(5-Phospho-D-ribosyl)anthranilate → 1-(2-Carboxyphenylamino)-1-deoxy-D-ribulose 5-phosphate in the cytosol. Phosphoribosylanthranilate isomerase (irreversible) (EC 5.3.1.24), encoded by WP_090193390.1.
- 1-(2-Carboxyphenylamino)-1-deoxy-D-ribulose 5-phosphate + H+ → C'-(3-Indolyl)-glycerol 3-phosphate + CO2 + H2O in the cytosol. Indole-3-glycerol-phosphate synthase (EC 4.1.1.48), encoded by WP_090192625.1.
- C'-(3-Indolyl)-glycerol 3-phosphate + L-Serine → Glyceraldehyde 3-phosphate + H2O + L-Tryptophan in the cytosol. Tryptophan synthase (indoleglycerol phosphate) (EC 4.2.1.20), encoded by WP_090198047.1 and WP_090198050.1.
- C'-(3-Indolyl)-glycerol 3-phosphate → Glyceraldehyde 3-phosphate + Indole in the cytosol. Tryptophan synthase (indoleglycerol phosphate) (EC 4.2.1.20), encoded by WP_090198047.1.
- Indole + L-Serine → H2O + L-Tryptophan in the cytosol. Tryptophan synthase (indole) (EC 4.2.1.20), encoded by WP_090198050.1.
- 2-Oxoglutarate + L-Phenylalanine ⇌ L-Glutamate + Phenylpyruvate in the cytosol. Phenylalanine transaminase (EC 2.6.1.9), encoded by WP_090193181.1 or WP_090194383.1 or WP_090194825.1 or WP_090194899.1 or WP_090195472.1 or WP_090196723.1.
- 2-Oxoglutarate + L-Tyrosine ⇌ 3-(4-Hydroxyphenyl)pyruvate + L-Glutamate in the cytosol. Tyrosine transaminase (EC 2.6.1.1, 2.6.1.5, 2.6.1.57), encoded by WP_090193181.1 or WP_090194383.1 or WP_090194825.1 or WP_090194899.1 or WP_090195472.1.
- Chorismate → Prephenate in the cytosol. Chorismate mutase (EC 5.4.99.5), encoded by WP_090194831.1.
- NAD+ + Prephenate → 3-(4-Hydroxyphenyl)pyruvate + CO2 + NADH in the cytosol. Prephenate dehydrogenase (EC 1.3.1.12), encoded by WP_090194823.1.
- H+ + Prephenate → CO2 + H2O + Phenylpyruvate in the cytosol. Prephenate dehydratase (EC 4.2.1.91), encoded by WP_090194831.1.